Peptidoglycan biosynthesis in Shewanella fodinae

Class: Cell wall biogenesis. Proteins placed by automatic annotation (unreviewed entries).

Member: D-alanine--D-alanine ligase (EC 6.3.2.4). Genes: ddl (EDC91_12154, A0A4R2F9R9)
  2 D-alanine + ATP = D-alanyl-D-alanine + ADP + phosphate + H(+) [RHEA:11224]
Member: UDP-N-acetylmuramate dehydrogenase (EC 1.3.1.98). Genes: murB (EDC91_1342, A0A4R2FEQ4)
  UDP-N-acetyl-alpha-D-muramate + NADP(+) = UDP-N-acetyl-3-O-(1-carboxyvinyl)-alpha-D-glucosamine + NADPH + H(+) [RHEA:12248]
Member: glutamate racemase (EC 5.1.1.3). Genes: murI (EDC91_1353, A0A4R2F8K0)
  L-glutamate = D-glutamate [RHEA:12813]
Member: UDP-N-acetylmuramoyl-L-alanine--D-glutamate ligase (EC 6.3.2.9). Genes: murD (EDC91_13129, A0A4R2F4M7)
  UDP-N-acetyl-alpha-D-muramoyl-L-alanine + D-glutamate + ATP = UDP-N-acetyl-alpha-D-muramoyl-L-alanyl-D-glutamate + ADP + phosphate + H(+) [RHEA:16429]
Member: UDP-N-acetylglucosamine 1-carboxyvinyltransferase (EC 2.5.1.7). Genes: murA (EDC91_10145, A0A4R2FI61)
  phosphoenolpyruvate + UDP-N-acetyl-alpha-D-glucosamine = UDP-N-acetyl-3-O-(1-carboxyvinyl)-alpha-D-glucosamine + phosphate [RHEA:18681]
Member: UDP-N-acetylmuramate--L-alanine ligase (EC 6.3.2.8). Genes: murC (EDC91_13132, A0A4V2RRT6)
  UDP-N-acetyl-alpha-D-muramate + L-alanine + ATP = UDP-N-acetyl-alpha-D-muramoyl-L-alanine + ADP + phosphate + H(+) [RHEA:23372]
Member: peptidoglycan glycosyltransferase (EC 2.4.99.28). Genes: ftsW (EDC91_13130, A0A4R2F321), mrdB (EDC91_12043, A0A4R2F7I7), EDC91_13622 (A0A4R2F8F6), EDC91_12428 (A0A4R2FA04), mtgA (EDC91_103168, A0A4R2FHZ7)
  [GlcNAc-(1->4)-Mur2Ac(oyl-L-Ala-gamma-D-Glu-L-Lys-D-Ala-D-Ala)](n)-di-trans,octa-cis-undecaprenyl diphosphate + beta-D-GlcNAc-(1->4)-Mur2Ac(oyl-L-Ala-gamma-D-Glu-L-Lys-D-Ala-D-Ala)-di-trans,octa-cis-undecaprenyl diphosphate = [GlcNAc-(1->4)-Mur2Ac(oyl-L-Ala-gamma-D-Glu-L-Lys-D-Ala-D-Ala)](n+1)-di-trans,octa-cis-undecaprenyl diphosphate + di-trans,octa-cis-undecaprenyl diphosphate + H(+) [RHEA:23708]
Member: UDP-N-acetylmuramoyl-tripeptide--D-alanyl-D-alanine ligase (EC 6.3.2.10). Genes: murF (EDC91_13127, A0A4R2F540)
  D-alanyl-D-alanine + UDP-N-acetyl-alpha-D-muramoyl-L-alanyl-gamma-D-glutamyl-meso-2,6-diaminopimelate + ATP = UDP-N-acetyl-alpha-D-muramoyl-L-alanyl-gamma-D-glutamyl-meso-2,6-diaminopimeloyl-D-alanyl-D-alanine + ADP + phosphate + H(+) [RHEA:28374]
Member: phospho-N-acetylmuramoyl-pentapeptide-transferase (EC 2.7.8.13). Genes: mraY (EDC91_13128, A0A4R2F6W9)
  UDP-N-acetyl-alpha-D-muramoyl-L-alanyl-gamma-D-glutamyl-meso-2,6-diaminopimeloyl-D-alanyl-D-alanine + di-trans,octa-cis-undecaprenyl phosphate = di-trans,octa-cis-undecaprenyl diphospho-N-acetyl-alpha-D-muramoyl-L-alanyl-D-glutamyl-meso-2,6-diaminopimeloyl-D-alanyl-D-alanine + UMP [RHEA:28386]
Member: undecaprenyldiphospho-muramoylpentapeptide beta-N-acetylglucosaminyltransferase (EC 2.4.1.227). Genes: murG (EDC91_13131, A0A4R2FFH6)
  di-trans,octa-cis-undecaprenyl diphospho-N-acetyl-alpha-D-muramoyl-L-alanyl-D-glutamyl-meso-2,6-diaminopimeloyl-D-alanyl-D-alanine + UDP-N-acetyl-alpha-D-glucosamine = di-trans,octa-cis-undecaprenyl diphospho-[N-acetyl-alpha-D-glucosaminyl-(1->4)]-N-acetyl-alpha-D-muramoyl-L-alanyl-D-glutamyl-meso-2,6-diaminopimeloyl-D-alanyl-D-alanine + UDP + H(+) [RHEA:31227]
Other members. Genes: ftsI (EDC91_13125, A0A4R2F355), murE (EDC91_13126, A0A4R2F9G1), mrdA (EDC91_12042, A0A4R2FA12), murJ (EDC91_108104, A0A4R2FE90), EDC91_11085 (A0A4R2FFN7), EDC91_103100 (A0A4R2FG68), EDC91_11015 (A0A4R2FGS7), EDC91_12046 (A0A4V2RS17)
